One subsystem of EMBL GEMs Thermoactinomyces vulgaris NRRL F 5595, a genome-scale metabolic model of Thermoactinomyces vulgaris NRRL F 5595: 13 reactions and 15 genes.
The model file names no subsystems; reactions are grouped by the subsystem or pathway that their identifiers have in BiGG, VMH, KEGG or MetaCyc, so a group may be only a fragment of its pathway.

reaction | equation | compartment | EC | gene rule | PMID
Aspartate kinase | L-Aspartate + ATP <=> 4-Phospho-L-aspartate + ADP | cytosol | 2.7.2.4 | WP_022735923.1 or WP_022738968.1 | -
Aspartate-semialdehyde dehydrogenase | L-Aspartate 4-semialdehyde + NADP+ + Phosphate <=> 4-Phospho-L-aspartate + H+ + NADPH | cytosol | 1.2.1.11 | WP_022738970.1 | -
Homoserine dehydrogenase (NADPH) | L-Homoserine + NADP+ <=> L-Aspartate 4-semialdehyde + H+ + NADPH | cytosol | 1.1.1.3 | WP_022736927.1 or WP_022737257.1 | -
Dihydrodipicolinate synthase | L-Aspartate 4-semialdehyde + Pyruvate => 2,3-Dihydrodipicolinate + H+ + 2 H2O | cytosol | - | WP_029072162.1 | -
Dihydrodipicolinate reductase (NADPH) | 2,3-Dihydrodipicolinate + H+ + NADPH => NADP+ + 2,3,4,5-Tetrahydrodipicolinate | cytosol | 1.3.1.26 | WP_054096530.1 | -
Tetrahydrodipicolinate succinylase | H2O + Succinyl-CoA + 2,3,4,5-Tetrahydrodipicolinate => CoA + N-Succinyl-2-L-amino-6-oxoheptanedioate | cytosol | 2.3.1.117 | - | -
Succinyldiaminopimelate transaminase | 2-Oxoglutarate + N-Succinyl-LL-2,6-diaminoheptanedioate <=> L-Glutamate + N-Succinyl-2-L-amino-6-oxoheptanedioate | cytosol | 2.6.1.17 | - | -
Homoserine kinase | ATP + L-Homoserine => ADP + H+ + O-Phospho-L-homoserine | cytosol | 2.7.1.39 | WP_022735717.1 | -
Threonine synthase | H2O + O-Phospho-L-homoserine => Phosphate + L-Threonine | cytosol | 4.2.3.1 | WP_022735716.1 or WP_022737237.1 | -
Succinyl-diaminopimelate desuccinylase | H2O + N-Succinyl-LL-2,6-diaminoheptanedioate => LL-2,6-Diaminoheptanedioate + Succinate | cytosol | 3.5.1.18 | WP_022736940.1 | -
Diaminopimelate epimerase | LL-2,6-Diaminoheptanedioate <=> Meso-2,6-Diaminoheptanedioate | cytosol | 5.1.1.7 | WP_054096006.1 | -
Diaminopimelate decarboxylase | Meso-2,6-Diaminoheptanedioate + H+ => CO2 + L-Lysine | cytosol | 4.1.1.20 | WP_022738275.1 or WP_029072093.1 | -
Lysine decarboxylase | H+ + L-Lysine => 1,5-Diaminopentane + CO2 | cytosol | 4.1.1.18 | WP_083464827.1 | -

Subsystem: Threonine and Lysine Metabolism